UDP-alpha-D-glucuronate biosynthesis in Atta cephalotes

Class: Nucleotide-sugar biosynthesis. Proteins placed by automatic annotation (unreviewed entries).

Sub-pathway: UDP-alpha-D-glucuronate from UDP-alpha-D-glucose
Step 1 of 1: UDP-glucose 6-dehydrogenase (EC 1.1.1.22). Genes: 105627279 (A0A158P2E7)
  UDP-alpha-D-glucose + 2 NAD(+) + H2O = UDP-alpha-D-glucuronate + 2 NADH + 3 H(+) [RHEA:23596]
